L-valine biosynthesis in Vagococcus zengguangii

Class: Amino-acid biosynthesis. Proteins placed by automatic annotation (unreviewed entries).

Sub-pathway: L-valine from pyruvate
Step 4 of 4: branched-chain-amino-acid transaminase (EC 2.6.1.42). Genes: FA707_01325 (A0A4D7CT48)
  L-leucine + 2-oxoglutarate = 4-methyl-2-oxopentanoate + L-glutamate [RHEA:18321]
  L-valine + 2-oxoglutarate = 3-methyl-2-oxobutanoate + L-glutamate [RHEA:24813]
  L-isoleucine + 2-oxoglutarate = (S)-3-methyl-2-oxopentanoate + L-glutamate [RHEA:24801]
